Chromatin organisation > post-translational histone modification > histone deacetylation > HD1 histone deacetylase family > class-I histone deacetylase activities > SNL-HDA19 histone deacetylase complex
Beta vulgaris, MapMan bin assignment (PLAZA 5.0)

Identifier: 12.3.2.1.1.2
Parent bin: Chromatin organisation > post-translational histone modification > histone deacetylation > HD1 histone deacetylase family > class-I histone deacetylase activities
Child terms with annotated genes: Chromatin organisation > post-translational histone modification > histone deacetylation > HD1 histone deacetylase family > class-I histone deacetylase activities > SNL-HDA19 histone deacetylase complex > deacetylase component HDA19 (2); Chromatin organisation > post-translational histone modification > histone deacetylation > HD1 histone deacetylase family > class-I histone deacetylase activities > SNL-HDA19 histone deacetylase complex > key scaffold component SNL (2); Chromatin organisation > post-translational histone modification > histone deacetylation > HD1 histone deacetylase family > class-I histone deacetylase activities > SNL-HDA19 histone deacetylase complex > associated component SAP18 (2); Chromatin organisation > post-translational histone modification > histone deacetylation > HD1 histone deacetylase family > class-I histone deacetylase activities > SNL-HDA19 histone deacetylase complex > associated component SAP30 (2); Chromatin organisation > post-translational histone modification > histone deacetylation > HD1 histone deacetylase family > class-I histone deacetylase activities > SNL-HDA19 histone deacetylase complex > associated component HDC1/Rxt3 (1)

Chromatin organisation > post-translational histone modification > histone deacetylation > HD1 histone deacetylase family > class-I histone deacetylase activities > SNL-HDA19 histone deacetylase complex > deacetylase component HDA19 (2):
EL10Ac5g10672, EL10Ac9g21769

Chromatin organisation > post-translational histone modification > histone deacetylation > HD1 histone deacetylase family > class-I histone deacetylase activities > SNL-HDA19 histone deacetylase complex > key scaffold component SNL (2):
EL10Ac2g04646, EL10Ac6g13094

Chromatin organisation > post-translational histone modification > histone deacetylation > HD1 histone deacetylase family > class-I histone deacetylase activities > SNL-HDA19 histone deacetylase complex > associated component SAP18 (2):
EL10Ac1g00948 EL10Ac5g12685

Chromatin organisation > post-translational histone modification > histone deacetylation > HD1 histone deacetylase family > class-I histone deacetylase activities > SNL-HDA19 histone deacetylase complex > associated component SAP30 (2):
EL10Ac4g08664, EL10Ac5g12801

Chromatin organisation > post-translational histone modification > histone deacetylation > HD1 histone deacetylase family > class-I histone deacetylase activities > SNL-HDA19 histone deacetylase complex > associated component HDC1/Rxt3 (1):
EL10Ac4g09714
